Lipid metabolism > sphingolipid biosynthesis > delta-8 sphingolipid desaturase (SLD)
Fragaria vesca, MapMan bin assignment (PLAZA 5.0)

Identifier: 5.4.10
Parent bin: Lipid metabolism > sphingolipid biosynthesis

Genes assigned to this bin (3):
- FvH4_2g31760
- FvH4_7g15550
- FvH4_7g15570
